MapMan bin: Solute transport > primary active transport > V-type ATPase complex > peripheral V1 subcomplex > subunit E
Species: Arabidopsis thaliana
Database: MapMan bin assignment (PLAZA 5.0)
Identifier: 24.1.1.2.5
Parent bin: Solute transport > primary active transport > V-type ATPase complex > peripheral V1 subcomplex

Genes assigned to this bin (3):
- TUF (vacuolar ATP synthase subunit E1)
- VHA-E2 (vacuolar H+-ATPase subunit E isoform 2)
- VHA-E3 (vacuolar H+-ATPase subunit E isoform 3)
